Organism: Anaerobutyricum hallii EH1, genome GCF_900209925.1 (Clostridia); 11 of 21 orthologous groups of one pathway present.

- TufA, Translation elongation factor EF-Tu, a GTPase (COG0050): EHLA_RS13850 (WP_096241211.1, 397 aa)
- Pth, Peptidyl-tRNA hydrolase (COG0193; EC 3.1.1.29): EHLA_RS16730 (WP_154581054.1, 196 aa)
- PrfA, Protein chain release factor RF1 (COG0216): EHLA_RS01810 (WP_096239098.1, 359 aa)
- Efp, Translation elongation factor P (EF-P)/translation initiation factor 5A (eIF-5A) (COG0231): EHLA_RS09550 (WP_021907673.1, 185 aa)
- Tsf, Translation elongation factor EF-Ts (COG0264): EHLA_RS06650 (WP_096239902.1, 311 aa)
- InfC, Translation initiation factor IF-3 (COG0290): EHLA_RS05195 (WP_021908167.1, 164 aa)
- InfA, Translation initiation factor IF-1 (COG0361): EHLA_RS13195 (WP_005344620.1, 72 aa)
- FusA, Translation elongation factor EF-G, a GTPase (COG0480): EHLA_RS02780 (WP_096239236.1, 899 aa), EHLA_RS05165 (WP_096239564.1, 697 aa), EHLA_RS12085 (WP_015521635.1, 639 aa), EHLA_RS13855 (WP_096241212.1, 709 aa)
- InfB, Translation initiation factor IF-2, a GTPase (COG0532): EHLA_RS05530 (WP_096239614.1, 826 aa)
- PrfB, Protein chain release factor PrfB (COG1186): EHLA_RS11135 (WP_021908113.1, 371 aa)
- PrfC, Peptide chain release factor RF-3 (COG4108): EHLA_RS14135 (WP_096241256.1, 529 aa)
Not found in this genome: SUI1 (COG0023), SUI2 (COG1093), GCD2 (COG1184), eRF1 (COG1503), GCD7 (COG1601), TIF6 (COG1976), EFB1 (COG2092), SelB (COG3276), TEF1 (COG5256), GCD11 (COG5257)

Pathway or system: Translation factors.
